A KEGG organism pathway
Organism: Chlamydia pecorum PV3056/3 (Prokaryotes > Bacteria > Chlamydiota > Chlamydia)
Projected from a reference pathway through KEGG orthologs, so not all of it need apply to this organism.

Reaction sequence 1
1) UMP <=> UDP. ATP + UMP <=> ADP + UDP (R00158, EC 2.7.4.22). Catalysed by uridylate kinase: pyrH (CPE1_0049).
2) UDP <=> UTP. ATP + UDP <=> ADP + UTP (R00156, EC 2.7.4.6). Catalysed by nucleoside-diphosphate kinase: ndk (CPE1_0125).
3) UTP => CTP. ATP + UTP + Ammonia <=> ADP + Orthophosphate + CTP (R00571, EC 6.3.4.2). Catalysed by CTP synthase: pyrG (CPE1_0528). Alternatively: ATP + UTP + L-Glutamine + H2O <=> ADP + Orthophosphate + CTP + L-Glutamate (R00573, EC 6.3.4.2). Catalysed by CTP synthase: pyrG.
4) CTP <=> CDP. ATP + CDP <=> ADP + CTP (R00570, EC 2.7.4.6). Catalysed by nucleoside-diphosphate kinase: ndk.

Reaction sequence 2
1) ADP => dADP. dADP + Thioredoxin disulfide + H2O <=> Thioredoxin + ADP (R02017, EC 1.17.4.1). Catalysed by ribonucleoside-diphosphate reductase alpha chain: nrdA (CPE1_0749); ribonucleoside-diphosphate reductase beta chain: nrdB (CPE1_0748).
2) dADP => dATP. ATP + dADP <=> ADP + dATP (R01137, EC 2.7.4.6). Catalysed by nucleoside-diphosphate kinase: ndk.
3) New starting compound: GDP => dGDP. dGDP + Thioredoxin disulfide + H2O <=> GDP + Thioredoxin (R02019, EC 1.17.4.1). Catalysed by ribonucleoside-diphosphate reductase alpha chain: nrdA; ribonucleoside-diphosphate reductase beta chain: nrdB.
4) dGDP => dGTP. ATP + dGDP <=> ADP + dGTP (R01857, EC 2.7.4.6). Catalysed by nucleoside-diphosphate kinase: ndk.
5) New starting compound: CDP => dCDP. dCDP + Thioredoxin disulfide + H2O <=> Thioredoxin + CDP (R02024, EC 1.17.4.1). Catalysed by ribonucleoside-diphosphate reductase alpha chain: nrdA; ribonucleoside-diphosphate reductase beta chain: nrdB.
6) dCDP <=> dCTP. ATP + dCDP <=> ADP + dCTP (R02326, EC 2.7.4.6). Catalysed by nucleoside-diphosphate kinase: ndk.
7) New starting compound: UDP => dUDP. dUDP + Thioredoxin disulfide + H2O <=> Thioredoxin + UDP (R02018, EC 1.17.4.1). Catalysed by ribonucleoside-diphosphate reductase alpha chain: nrdA; ribonucleoside-diphosphate reductase beta chain: nrdB.
8) dUDP <=> dUTP. ATP + dUDP <=> ADP + dUTP (R02331, EC 2.7.4.6). Catalysed by nucleoside-diphosphate kinase: ndk.

Reaction sequence 3 (genes listed for only part of it)
1) UDP => dUDP. Reaction R02018 (nrdA, nrdB), as in step 7 of reaction sequence 2.
2) dUDP <=> dUTP. Reaction R02331 (ndk), as in step 8 of reaction sequence 2.
3) dUTP => dUMP. dUTP + H2O <=> dUMP + Diphosphate (R02100, EC 3.6.1.23). Catalysed by dUTP diphosphatase: dut (CPE1_0338).
4) dUMP => dTMP. Reaction R02101 or R06613. No gene is listed for this step.
5) dTMP => dTDP. ATP + dTMP <=> ADP + dTDP (R02094, EC 2.7.4.9). Catalysed by dTMP kinase: tmk (CPE1_0494).
6) dTDP <=> dTTP. ATP + dTDP <=> ADP + dTTP (R02093, EC 2.7.4.6). Catalysed by nucleoside-diphosphate kinase: ndk.

Further reactions
- Orotate + 5-Phospho-alpha-D-ribose 1-diphosphate <=> Orotidine 5'-phosphate. Orotidine 5'-phosphate + Diphosphate <=> Orotate + 5-Phospho-alpha-D-ribose 1-diphosphate (R01870, EC 2.4.2.10). Catalysed by orotate phosphoribosyltransferase: pyrE (CPE1_0137).
- UMP => Uridine. UMP + H2O <=> Uridine + Orthophosphate (R00963, EC 3.1.3.5). Catalysed by 5'/3'-nucleotidase: surE (CPE1_0506).
- dUMP => dUDP. ATP + dUMP <=> ADP + dUDP (R02098, EC 2.7.4.9). Catalysed by dTMP kinase: tmk.
- dUMP => Deoxyuridine. dUMP + H2O <=> Deoxyuridine + Orthophosphate (R02102, EC 3.1.3.5). Catalysed by 5'/3'-nucleotidase: surE.
- dTMP => Thymidine. dTMP + H2O <=> Thymidine + Orthophosphate (R01569, EC 3.1.3.5). Catalysed by 5'/3'-nucleotidase: surE.
- dTTP => dTMP. dTTP + H2O <=> dTMP + Diphosphate (R11323, EC 3.6.1.-). Catalysed by nucleoside triphosphate pyrophosphatase: maf (CPE1_0313).
- UTP => UMP. UTP + H2O <=> UMP + Diphosphate (R00662, EC 3.6.1.-). Catalysed by nucleoside triphosphate pyrophosphatase: maf.
- CTP => CMP. CTP + H2O <=> CMP + Diphosphate (R00515, EC 3.6.1.-). Catalysed by nucleoside triphosphate pyrophosphatase: maf.
- CMP => Cytidine. CMP + H2O <=> Cytidine + Orthophosphate (R00511, EC 3.1.3.5). Catalysed by 5'/3'-nucleotidase: surE.
- CMP <=> CDP. ATP + CMP <=> ADP + CDP (R00512, EC 2.7.4.25). Catalysed by CMP/dCMP kinase: cmk (CPE1_0179).
- dCMP => Deoxycytidine. dCMP + H2O <=> Deoxycytidine + Orthophosphate (R01664, EC 3.1.3.5). Catalysed by 5'/3'-nucleotidase: surE.
- dCMP <=> dCDP. ATP + dCMP <=> ADP + dCDP (R01665, EC 2.7.4.25). Catalysed by CMP/dCMP kinase: cmk.
- 2'-Deoxy-5-hydroxymethylcytidine-5'-diphosphate => 2'-Deoxy-5-hydroxymethylcytidine-5'-triphosphate. 2'-Deoxy-5-hydroxymethylcytidine-5'-diphosphate + ATP <=> 2'-Deoxy-5-hydroxymethylcytidine-5'-triphosphate + ADP (R00139, EC 2.7.4.6). Catalysed by nucleoside-diphosphate kinase: ndk.
- dCTP => dUTP. dCTP + H2O <=> dUTP + Ammonia (R02325, EC 3.5.4.13). Catalysed by dCTP deaminase: dcd (CPE1_0392).
- 3'-UMP => Uridine. 3'-UMP + H2O <=> Uridine + Orthophosphate (R01877, EC 3.1.3.6). Catalysed by 5'/3'-nucleotidase: surE.
- 3'-CMP => Cytidine. 3'-CMP + H2O <=> Cytidine + Orthophosphate (R02370, EC 3.1.3.6). Catalysed by 5'/3'-nucleotidase: surE.

This pathway is Pyrimidine metabolism - Chlamydia pecorum PV3056/3.
KEGG pathway cpeo00240
Class: Metabolism > Nucleotide metabolism

Modules complete in this genome
- Pyrimidine ribonucleotide biosynthesis, UMP => UDP/UTP,CDP/CTP (M00052)
- Deoxyribonucleotide biosynthesis, ADP/GDP/CDP/UDP => dATP/dGTP/dCTP/dUTP (M00053)
